Menaquinone biosynthesis in Regulus satrapa

Class: Quinol/quinone metabolism. Proteins placed by automatic annotation (unreviewed entries).

Member: 4-hydroxybenzoate polyprenyltransferase (EC 2.5.1.39). Genes: Ubiad1 (REGSAT_R05959, A0A7K4XT80)
  menadiol + (2E,6E,10E)-geranylgeranyl diphosphate = menaquinol-4 + diphosphate [RHEA:74083]
  all-trans-decaprenyl diphosphate + 4-hydroxybenzoate = 4-hydroxy-3-(all-trans-decaprenyl)benzoate + diphosphate [RHEA:44564]
